One subsystem of KBase model GCF_000312705.1, a genome-scale metabolic model of Anabaena sp. 90: 11 reactions and 1 gene.
The model file names no subsystems; reactions are grouped by the subsystem or pathway that their identifiers have in BiGG, VMH, KEGG or MetaCyc, so a group may be only a fragment of its pathway.

1. (S)-3-Hydroxyhexadecanoyl-CoA:NAD+ oxidoreductase, EC 1.1.1.211, 1.1.1.35
   NAD + (S)-3-Hydroxyhexadecanoyl-CoA <=> NADH + H+ + 3-Oxopalmitoyl-CoA  (cytosol)
   Genes: ANA_RS18100

2. (S)-Hydroxydecanoyl-CoA hydro-lyase, EC 4.2.1.17, 4.2.1.74
   (S)-Hydroxydecanoyl-CoA <=> H2O + (2E)-Decenoyl-CoA  (cytosol)
   Genes: ANA_RS18100

3. (S)-3-Hydroxydodecanoyl-CoA hydro-lyase, EC 4.2.1.17, 4.2.1.74
   (S)-3-Hydroxydodecanoyl-CoA <=> H2O + (2E)-Dodecenoyl-CoA  (cytosol)
   Genes: ANA_RS18100

4. (S)-3-Hydroxytetradecanoyl-CoA:NAD+ oxidoreductase, EC 1.1.1.211, 1.1.1.35
   NAD + (S)-3-Hydroxytetradecanoyl-CoA <=> NADH + H+ + 3-Oxotetradecanoyl-CoA  (cytosol)
   Genes: ANA_RS18100

5. (S)-3-Hydroxyhexadecanoyl-CoA hydro-lyase, EC 4.2.1.17, 4.2.1.74
   (S)-3-Hydroxyhexadecanoyl-CoA <=> H2O + (2E)-Hexadecenoyl-CoA  (cytosol)
   Genes: ANA_RS18100

6. (S)-Hydroxydecanoyl-CoA:NAD+ oxidoreductase, EC 1.1.1.211, 1.1.1.35
   NAD + (S)-Hydroxydecanoyl-CoA <=> NADH + H+ + 3-Oxodecanoyl-CoA  (cytosol)
   Genes: ANA_RS18100

7. (S)-Hydroxyoctanoyl-CoA hydro-lyase, EC 4.2.1.17, 4.2.1.74
   (S)-Hydroxyoctanoyl-CoA <=> H2O + (2E)-Octenoyl-CoA  (cytosol)
   Genes: ANA_RS18100

8. (S)-Hydroxyhexanoyl-CoA:NAD+ oxidoreductase, EC 1.1.1.211, 1.1.1.35
   NAD + (S)-Hydroxyhexanoyl-CoA <=> NADH + H+ + 3-Oxohexanoyl-CoA  (cytosol)
   Genes: ANA_RS18100

9. (S)-3-Hydroxydodecanoyl-CoA:NAD+ oxidoreductase, EC 1.1.1.211, 1.1.1.35
   NAD + (S)-3-Hydroxydodecanoyl-CoA <=> NADH + H+ + 3-Oxododecanoyl-CoA  (cytosol)
   Genes: ANA_RS18100

10. (S)-3-Hydroxytetradecanoyl-CoA hydro-lyase, EC 4.2.1.17, 4.2.1.74
   (S)-3-Hydroxytetradecanoyl-CoA <=> H2O + (2E)-Tetradecenoyl-CoA  (cytosol)
   Genes: ANA_RS18100

11. (S)-Hydroxyoctanoyl-CoA:NAD+ oxidoreductase, EC 1.1.1.211, 1.1.1.35
   NAD + (S)-Hydroxyoctanoyl-CoA <=> NADH + H+ + 3-Oxooctanoyl-CoA  (cytosol)
   Genes: ANA_RS18100

Subsystem: Fatty acid elongation